Pathway: Glycosaminoglycan biosynthesis - keratan sulfate - Phyllopteryx taeniolatus (common seadragon)
KEGG pathway ptao00533
Organism: Phyllopteryx taeniolatus (common seadragon) (Eukaryotes > Animals > Fishes > other Teleostei)
Genes are placed on KEGG's reference pathway by orthology. The organism may not use every step.
Class: Metabolism > Glycan biosynthesis and metabolism

[Genes]
fut8b (133468194): alpha-(1,6)-fucosyltransferase [K00717; EC 2.4.1.68]
b3gnt2a (133476588): N-acetyllactosaminide beta-1,3-N-acetylglucosaminyltransferase 2a isoform X1 [K00741; EC 2.4.1.149]
133484605: N-acetyllactosaminide beta-1,3-N-acetylglucosaminyltransferase 2-like [K00741; EC 2.4.1.149]
b3gnt2b (133485516): N-acetyllactosaminide beta-1,3-N-acetylglucosaminyltransferase 2 [K00741; EC 2.4.1.149]
si:dkey-175m17.6 (133490285): N-acetyllactosaminide beta-1,3-N-acetylglucosaminyltransferase 2 [K00741; EC 2.4.1.149]
133471080: CMP-N-acetylneuraminate-beta-galactosamide- alpha-2,3-sialyltransferase 1-like [K00780; EC 2.4.3.2, 2.4.3.4]
st3gal3b (133489241): ST3 beta-galactoside alpha-2,3-sialyltransferase 3b isoform X1 [K00781; EC 2.4.3.6]
chst1 (133472040): carbohydrate sulfotransferase 1 [K01022; EC 2.8.2.21]
si:ch73-62b13.1 (133477585): carbohydrate sulfotransferase 1-like isoform X1 [K01022; EC 2.8.2.21]
st3gal2 (133478641): CMP-N-acetylneuraminate-beta-galactosamide- alpha-2,3-sialyltransferase 2 [K03368; EC 2.4.3.2, 2.4.3.4]
chst2b (133470042): carbohydrate 6-sulfotransferase 2 [K04745; EC 2.8.2.-]
133469982: beta-1,4-galactosyltransferase 1-like isoform X1 [K07966; EC 2.4.1.22, 2.4.1.90, 2.4.1.38, 2.4.1.-]
b4galt1l (133484617): beta-1,4-galactosyltransferase 1 [K07966; EC 2.4.1.22, 2.4.1.90, 2.4.1.38, 2.4.1.-]
b4galt2 (133489029): beta-1,4-galactosyltransferase 2 isoform X1 [K07967; EC 2.4.1.22, 2.4.1.90, 2.4.1.38, 2.4.1.-]
si:dkey-199f5.8 (133480140): beta-1,4-galactosyltransferase 3 [K07968; EC 2.4.1.90, 2.4.1.38, 2.4.1.-]
133485678: beta-1,4-galactosyltransferase 3-like isoform X1 [K07968; EC 2.4.1.90, 2.4.1.38, 2.4.1.-]
b4galt3 (133488891): beta-1,4-galactosyltransferase 3 [K07968; EC 2.4.1.90, 2.4.1.38, 2.4.1.-]
b4galt4 (133467356): beta-1,4-galactosyltransferase 4 [K07969; EC 2.4.1.90, 2.4.1.275, 2.4.1.-]
b3gnt7l (133475886): beta-1,3-N-acetylglucosaminyltransferase 7 [K09664; EC 2.4.1.-]
b3gnt7 (133481310): beta-1,3-N-acetylglucosaminyltransferase 7 [K09664; EC 2.4.1.-]
chst6 (133478393): carbohydrate 6-sulfotransferase 6 [K09671; EC 2.8.2.-]
